Pathway: Photosynthesis - antenna proteins - Vitis vinifera (wine grape)
KEGG pathway vvi00196
Organism: Vitis vinifera (wine grape) (Eukaryotes > Plants > Eudicots > Grape family)
Genes are placed on KEGG's reference pathway by orthology. The organism may not use every step.
Class: Metabolism > Energy metabolism

Genes:
100263275: chlorophyll A-b binding protein 6, chloroplastic [K08907]
100266036: chlorophyll A-b binding protein, chloroplastic [K08908]
100268126: photosystem I chlorophyll a/b-binding protein 6, chloroplastic isoform X1 [K08908]
100232927: photosystem I chlorophyll a/b-binding protein 3-1, chloroplastic [K08909]
100232934: chlorophyll A-b binding protein 4, chloroplastic [K08910]
100255844: photosystem I chlorophyll a/b-binding protein 5, chloroplastic [K08911]
100241745: chlorophyll A-b binding protein of LHCII type 1 [K08912]
100245214: chlorophyll A-b binding protein of LHCII type 1 [K08912]
100250504: LOW QUALITY PROTEIN: chlorophyll A-b binding protein of LHCII type 1 [K08912]
100252004: chlorophyll A-b binding protein of LHCII type 1 [K08912]
100252066: chlorophyll A-b binding protein of LHCII type 1 [K08912]
100254533: chlorophyll A-b binding protein 151, chloroplastic [K08913]
100260599: chlorophyll A-b binding protein 13, chloroplastic [K08914]
100854348: chlorophyll A-b binding protein 13, chloroplastic [K08914]
100266604: chlorophyll A-b binding protein CP29.1, chloroplastic [K08915]
100246457: chlorophyll A-b binding protein CP26, chloroplastic [K08916]
100241887: chlorophyll A-b binding protein CP24 10A, chloroplastic [K08917]
100256544: chlorophyll A-b binding protein 7, chloroplastic isoform X3 [K14172]
